Organism: Rhodococcus spongiicola. Proteins placed by automatic annotation (unreviewed entries).

Sub-pathway: (S)-dihydroorotate from bicarbonate
Step 1 of 3: carbamoyl-phosphate synthase (glutamine-hydrolyzing) (EC 6.3.5.5); glutaminase (EC 3.5.1.2). Genes: carA (EF834_09845, A0A3S3B547)
  hydrogencarbonate + L-glutamine + 2 ATP + H2O = carbamoyl phosphate + L-glutamate + 2 ADP + phosphate + 2 H(+) [RHEA:18633]
  L-glutamine + H2O = L-glutamate + NH4(+) [RHEA:15889]
Step 1 of 3: carbamoyl-phosphate synthase (glutamine-hydrolyzing) (EC 6.3.5.5); carbamoyl-phosphate synthase (ammonia) (EC 6.3.4.16). Genes: carB (EF834_09840, A0A438AXH7)
  hydrogencarbonate + L-glutamine + 2 ATP + H2O = carbamoyl phosphate + L-glutamate + 2 ADP + phosphate + 2 H(+) [RHEA:18633]
  hydrogencarbonate + NH4(+) + 2 ATP = carbamoyl phosphate + 2 ADP + phosphate + 2 H(+) [RHEA:18029]
Step 2 of 3: aspartate carbamoyltransferase (EC 2.1.3.2). Genes: pyrB (EF834_09860, A0A438AXL8)
  carbamoyl phosphate + L-aspartate = N-carbamoyl-L-aspartate + phosphate + H(+) [RHEA:20013]
Step 3 of 3: dihydroorotase (EC 3.5.2.3). Genes: pyrC (EF834_09855, A0A438AYH9)
  (S)-dihydroorotate + H2O = N-carbamoyl-L-aspartate + H(+) [RHEA:24296]

Sub-pathway: orotate from (S)-dihydroorotate (quinone route)
Step 1 of 1: dihydroorotate dehydrogenase (quinone) (EC 1.3.5.2). Genes: pyrD (EF834_09260, A0A3S3E1M3)
  (S)-dihydroorotate + a quinone = orotate + a quinol [RHEA:30187]

Sub-pathway: UMP from orotate
Step 1 of 2: orotate phosphoribosyltransferase (EC 2.4.2.10). Genes: pyrE (EF834_15065, A0A438ASW9)
  orotidine 5'-phosphate + diphosphate = orotate + 5-phospho-alpha-D-ribose 1-diphosphate [RHEA:10380]
Step 2 of 2: orotidine-5'-phosphate decarboxylase (EC 4.1.1.23). Genes: pyrF (EF834_09835, A0A3S3A6V8)
  orotidine 5'-phosphate + H(+) = UMP + CO2 [RHEA:11596]

Pathway: UMP biosynthesis via de novo pathway (pyrimidine metabolism) in Rhodococcus spongiicola.
